Pyridoxal 5'-phosphate salvage in Bradyrhizobium manausense

Class: Cofactor metabolism. Proteins placed by automatic annotation (unreviewed entries).

Sub-pathway: pyridoxal 5'-phosphate from pyridoxine 5'-phosphate
Step 1 of 1: pyridoxal 5'-phosphate synthase (EC 1.4.3.5). Genes: pdxH (AOQ71_28525, A0A0R3DBM5)
  pyridoxine 5'-phosphate + O2 = pyridoxal 5'-phosphate + H2O2 [RHEA:15149]
  pyridoxamine 5'-phosphate + O2 + H2O = pyridoxal 5'-phosphate + H2O2 + NH4(+) [RHEA:15817]
